Organism: Bradyrhizobium daqingense. Proteins placed by automatic annotation (unreviewed entries).

Member: UDP-N-acetylglucosamine diphosphorylase (EC 2.7.7.23); glucosamine-1-phosphate N-acetyltransferase (EC 2.3.1.157). Genes: glmU (IQ17_03484, A0A562LCP2)
  N-acetyl-alpha-D-glucosamine 1-phosphate + UTP + H(+) = UDP-N-acetyl-alpha-D-glucosamine + diphosphate [RHEA:13509]
  alpha-D-glucosamine 1-phosphate + acetyl-CoA = N-acetyl-alpha-D-glucosamine 1-phosphate + CoA + H(+) [RHEA:13725]
Member: UDP-3-O-(3-hydroxymyristoyl)glucosamine N-acyltransferase (EC 2.3.1.191). Genes: lpxD (IQ17_05215, A0A562KX19)
  a UDP-3-O-[(3R)-3-hydroxyacyl]-alpha-D-glucosamine + a (3R)-hydroxyacyl-[ACP] = a UDP-2-N,3-O-bis[(3R)-3-hydroxyacyl]-alpha-D-glucosamine + holo-[ACP] + H(+) [RHEA:53836]
Member: lipid-A-disaccharide synthase (EC 2.4.1.182). Genes: lpxB (IQ17_05210, A0A562KWV4)
  a lipid X + a UDP-2-N,3-O-bis[(3R)-3-hydroxyacyl]-alpha-D-glucosamine = a lipid A disaccharide + UDP + H(+) [RHEA:67828]

Pathway: LPS lipid A biosynthesis (bacterial outer membrane biogenesis) in Bradyrhizobium daqingense.
